A KEGG organism pathway
Organism: Thermoplasma acidophilum (Prokaryotes > Archaea > Thermoplasmatota > Thermoplasma)
Derived from the reference map by orthology, which does not show that the pathway is active here.

[Reaction sequence 1 (genes listed for only part of it)]
1. Acetyl-CoA <=> Acetoacetyl-CoA. 2 Acetyl-CoA <=> CoA + Acetoacetyl-CoA (R00238, EC 2.3.1.9). Catalysed by acetyl-CoA C-acetyltransferase: Ta0030, Ta0351, Ta0582, Ta1456.
2. Acetoacetyl-CoA + Acetyl-CoA => (S)-3-Hydroxy-3-methylglutaryl-CoA. (S)-3-Hydroxy-3-methylglutaryl-CoA + CoA <=> Acetyl-CoA + H2O + Acetoacetyl-CoA (R01978, EC 2.3.3.10). Catalysed by hydroxymethylglutaryl-CoA synthase: Ta1455.
3. (S)-3-Hydroxy-3-methylglutaryl-CoA <=> (R)-Mevalonate. (R)-Mevalonate + CoA + 2 NAD+ <=> (S)-3-Hydroxy-3-methylglutaryl-CoA + 2 NADH + 2 H+ (R02081, EC 1.1.1.88). Catalysed by hydroxymethylglutaryl-CoA reductase: Ta0406.
4. (R)-Mevalonate => (R)-5-Phosphomevalonate. Reaction R02245. No gene is listed for this step.
5. (R)-5-Phosphomevalonate => trans-Anhydromevalonate 5-phosphate. Reaction R12894. No gene is listed for this step.
6. trans-Anhydromevalonate 5-phosphate => Isopentenyl phosphate. trans-Anhydromevalonate 5-phosphate <=> Isopentenyl phosphate + CO2 (R12895, EC 4.1.1.126). Catalysed by flavin prenyltransferase: Ta1100.
7. From the product of step 3: (R)-Mevalonate => (R)-Mevalonate 3-phosphate. (R)-Mevalonate + ATP <=> (R)-Mevalonate 3-phosphate + ADP (R10779, EC 2.7.1.185). Catalysed by mevalonate-3-kinase: Ta1305.
8. (R)-Mevalonate 3-phosphate => (R)-Mevalonate 3,5-bisphosphate. (R)-Mevalonate 3-phosphate + ATP <=> (R)-Mevalonate 3,5-bisphosphate + ADP (R10780, EC 2.7.1.186). Catalysed by mevalonate-3-phosphate-5-kinase: Ta0762.
9. (R)-Mevalonate 3,5-bisphosphate => Isopentenyl phosphate. (R)-Mevalonate 3,5-bisphosphate <=> Isopentenyl phosphate + CO2 + Orthophosphate (R10781, EC 4.1.1.110). Catalysed by bisphosphomevalonate decarboxylase: Ta0893.
10. Isopentenyl phosphate => Isopentenyl diphosphate. ATP + Isopentenyl phosphate <=> ADP + Isopentenyl diphosphate (R10093, EC 2.7.4.26). Catalysed by isopentenyl phosphate kinase: Ta0103.
11. Isopentenyl diphosphate <=> Dimethylallyl diphosphate (R01123, EC 5.3.3.2). Catalysed by isopentenyl-diphosphate Delta-isomerase: Ta0102.

[Reaction sequence 2]
1. Dimethylallyl diphosphate + Isopentenyl diphosphate => Geranyl diphosphate. Dimethylallyl diphosphate + Isopentenyl diphosphate <=> Diphosphate + Geranyl diphosphate (R01658, EC 2.5.1.1). Catalysed by geranylgeranyl diphosphate synthase, type I: Ta1313.
2. Geranyl diphosphate + Isopentenyl diphosphate => trans,trans-Farnesyl diphosphate. Geranyl diphosphate + Isopentenyl diphosphate <=> Diphosphate + trans,trans-Farnesyl diphosphate (R02003, EC 2.5.1.10). Catalysed by geranylgeranyl diphosphate synthase, type I: Ta1313.
3. trans,trans-Farnesyl diphosphate + Isopentenyl diphosphate => Geranylgeranyl diphosphate. trans,trans-Farnesyl diphosphate + Isopentenyl diphosphate <=> Diphosphate + Geranylgeranyl diphosphate (R02061, EC 2.5.1.29). Catalysed by geranylgeranyl diphosphate synthase, type I: Ta1313.

[Further reactions]
- trans,trans-Farnesyl diphosphate => all-trans-Octaprenyl diphosphate. trans,trans-Farnesyl diphosphate + 5 Isopentenyl diphosphate <=> all-trans-Octaprenyl diphosphate + 5 Diphosphate (R09248, EC 2.5.1.90). Catalysed by octaprenyl-diphosphate synthase: Ta0436.
- Geranylgeranyl diphosphate => tritrans,heptacis-Undecaprenyl diphosphate. Geranylgeranyl diphosphate + 7 Isopentenyl diphosphate <=> 7 Diphosphate + tritrans,heptacis-Undecaprenyl diphosphate (R09730, EC 2.5.1.89). Catalysed by tritrans,polycis-undecaprenyl-diphosphate synthase [geranylgeranyl-diphosphate specific]: Ta0546.

Name of this pathway: Terpenoid backbone biosynthesis - Thermoplasma acidophilum
KEGG pathway tac00900
Class: Metabolism > Metabolism of terpenoids and polyketides

[Modules complete in this genome]
- C10-C20 isoprenoid biosynthesis, bacteria (M00364)
- C10-C20 isoprenoid biosynthesis, archaea (M00365)
- C5 isoprenoid biosynthesis, mevalonate pathway, archaea (M00849)
